UMP biosynthesis via salvage pathway in Kribbella amoyensis

Class: Pyrimidine metabolism. Proteins placed by automatic annotation (unreviewed entries).

Sub-pathway: UMP from uracil
Step 1 of 1: uracil phosphoribosyltransferase (EC 2.4.2.9). Genes: upp (FB561_2019, A0A561BQ21)
  UMP + diphosphate = 5-phospho-alpha-D-ribose 1-diphosphate + uracil [RHEA:13017]
